RNA polymerase in Candidatus Odinarchaeum yellowstonii

Genome GCA_001940665.2 (Asgardarchaeota); 10 of 16 orthologous groups present.

- RpoA, DNA-directed RNA polymerase, alpha subunit/40 kD subunit (COG0202): OdinLCB4_004235 (WEU39701.1, 271 aa)
- RpoB, DNA-directed RNA polymerase, beta subunit/140 kD subunit (COG0085): OdinLCB4_001645 (WEU40660.1, 1119 aa)
- RpoC, DNA-directed RNA polymerase, beta' subunit/160 kD subunit (COG0086): OdinLCB4_001635 (WEU41114.1, 377 aa), OdinLCB4_001640 (WEU40659.1, 884 aa)
- RpoF, DNA-directed RNA polymerase, subunit F (COG1460): OdinLCB4_004005 (WEU39658.1, 114 aa)
- RpoZ, DNA-directed RNA polymerase, subunit K/omega (COG1758): OdinLCB4_000300 (WEU40410.1, 111 aa)
- RPB5, DNA-directed RNA polymerase, subunit H, RpoH/RPB5 (COG2012): OdinLCB4_001650 (WEU40661.1, 79 aa)
- RPB7, DNA-directed RNA polymerase, subunit E'/Rpb7 (COG1095): OdinLCB4_004320 (WEU39715.1, 193 aa)
- RPB9, DNA-directed RNA polymerase, subunit M/Transcription elongation factor TFIIS (COG1594): OdinLCB4_003925 (WEU39642.1, 109 aa), OdinLCB4_005560 (WEU39936.1, 100 aa)
- RPB11, DNA-directed RNA polymerase, subunit L/RPAC2 (COG1761): OdinLCB4_003940 (WEU39645.1, 93 aa)
- RPC10, DNA-directed RNA polymerase, subunit RPC12/RpoP, contains C4-type Zn-finger (COG1996): OdinLCB4_005625 (WEU39948.1, 47 aa)
Not found in this genome: RpoD (COG0568), RpoE (COG1595), RpoE (COG3343), RpoEps (COG5503), RpoN (COG1508), FliA (COG1191)
